Pathway: Ribosome - Tenacibaculum singaporense
KEGG pathway tsig03010
Organism: Tenacibaculum singaporense (Prokaryotes > Bacteria > Bacteroidota > Tenacibaculum)
The steps and any description are KEGG's general ones. This genome's genes are matched to them by orthology.
Class: Genetic Information Processing > Translation

Genes
D6T69_09800: 30S ribosomal protein S1 [K02945]
rpsB (D6T69_00395): 30S ribosomal protein S2 [K02967]
D6T69_13885: 30S ribosomal protein S3 [K02982]
D6T69_13790: 30S ribosomal protein S4 [K02986]
D6T69_13830: 30S ribosomal protein S5 [K02988]
D6T69_10365: 30S ribosomal protein S6 [K02990]
D6T69_13930: 30S ribosomal protein S7 [K02992]
D6T69_13845: 30S ribosomal protein S8 [K02994]
D6T69_00390: 30S ribosomal protein S9 [K02996]
D6T69_13920: 30S ribosomal protein S10 [K02946]
D6T69_13795: 30S ribosomal protein S11 [K02948]
D6T69_13935: 30S ribosomal protein S12 [K02950]
D6T69_13800: 30S ribosomal protein S13 [K02952]
D6T69_13850: 30S ribosomal protein S14 [K02954]
D6T69_15695: 30S ribosomal protein S15 [K02956]
D6T69_04655: 30S ribosomal protein S16 [K02959]
D6T69_13870: 30S ribosomal protein S17 [K02961]
rpsR (D6T69_10360): 30S ribosomal protein S18 [K02963]
D6T69_13895: 30S ribosomal protein S19 [K02965]
D6T69_05165: 30S ribosomal protein S20 [K02968]
D6T69_15890: 30S ribosomal protein S21 [K02970]
D6T69_06375: 30S ribosomal protein S21 [K02970]
D6T69_14235: 30S ribosomal protein S21 [K02970]
D6T69_06435: 50S ribosomal protein L1 [K02863]
D6T69_13900: 50S ribosomal protein L2 [K02886]
D6T69_13915: 50S ribosomal protein L3 [K02906]
D6T69_13910: 50S ribosomal protein L4 [K02926]
D6T69_13855: 50S ribosomal protein L5 [K02931]
D6T69_13840: 50S ribosomal protein L6 [K02933]
D6T69_06445: 50S ribosomal protein L7/L12 [K02935]
D6T69_10355: 50S ribosomal protein L9 [K02939]
D6T69_06440: 50S ribosomal protein L10 [K02864]
rplK (D6T69_06430): 50S ribosomal protein L11 [K02867]
D6T69_00385: 50S ribosomal protein L13 [K02871]
D6T69_13865: 50S ribosomal protein L14 [K02874]
D6T69_13820: 50S ribosomal protein L15 [K02876]
D6T69_13880: 50S ribosomal protein L16 [K02878]
D6T69_13780: 50S ribosomal protein L17 [K02879]
D6T69_13835: 50S ribosomal protein L18 [K02881]
D6T69_07340: 50S ribosomal protein L19 [K02884]
D6T69_05480: 50S ribosomal protein L20 [K02887]
rplU (D6T69_02035): 50S ribosomal protein L21 [K02888]
D6T69_13890: 50S ribosomal protein L22 [K02890]
D6T69_13905: 50S ribosomal protein L23 [K02892]
D6T69_13860: 50S ribosomal protein L24 [K02895]
D6T69_02320: 50S ribosomal protein L25/general stress protein Ctc [K02897]
D6T69_02030: 50S ribosomal protein L27 [K02899]
D6T69_13075: 50S ribosomal protein L28 [K02902]
D6T69_13875: 50S ribosomal protein L29 [K02904]
rpmD (D6T69_13825): 50S ribosomal protein L30 [K02907]
D6T69_07200: type B 50S ribosomal protein L31 [K02909]
rpmF (D6T69_00790): 50S ribosomal protein L32 [K02911]
rpmG (D6T69_13070): 50S ribosomal protein L33 [K02913]
D6T69_09000: 50S ribosomal protein L34 [K02914]
D6T69_05485: 50S ribosomal protein L35 [K02916]
D6T69_13805: 50S ribosomal protein L36 [K02919]
